Oxidative phosphorylation - Corynebacterium provencense
KEGG pathway cpre00190
Organism: Corynebacterium provencense (Prokaryotes > Bacteria > Actinomycetota > Corynebacterium)
Derived from the reference map by orthology, which does not show that the pathway is active here.
Class: Metabolism > Energy metabolism

## Reactions
- Succinate + Quinone => Fumarate + Hydroquinone. Quinone + Succinate <=> Hydroquinone + Fumarate (R02164, EC 1.3.5.1). Catalysed by succinate dehydrogenase flavoprotein subunit: frdA_1 (Csp1_05020); succinate dehydrogenase iron-sulfur subunit: frdB (Csp1_05030); succinate dehydrogenase cytochrome b subunit: Csp1_05010.

## Other genes on the map
- Csp1_14740: NADH dehydrogenase-like protein [K03885; EC 1.6.5.9]
- qcrA (Csp1_16780): Cytochrome bc1 complex Rieske iron-sulfur subunit [K03890; EC 7.1.1.8]
- qcrB (Csp1_16770): Cytochrome bc1 complex cytochrome b subunit [K03891; EC 7.1.1.8]
- qcrC (Csp1_16790): Cytochrome bc1 complex cytochrome c subunit [K03889; EC 7.1.1.8]
- ctaB (Csp1_13840): Protoheme IX farnesyltransferase [K02257; EC 2.5.1.141]
- ctaF (Csp1_16820): Cytochrome c oxidase polypeptide 4 [K27109; EC 7.1.1.9]
- ctaE (Csp1_16800): Cytochrome c oxidase subunit 3 [K02276; EC 7.1.1.9]
- ctaD_1 (Csp1_02380): Cytochrome c oxidase subunit 1 [K02274; EC 7.1.1.9]
- ctaD_2 (Csp1_20210): Cytochrome c oxidase subunit 1 [K02274; EC 7.1.1.9]
- ctaC (Csp1_16830): Cytochrome c oxidase subunit 2 [K02275; EC 7.1.1.9]
- ctaA (Csp1_13890): Heme A synthase [K02259; EC 1.17.99.9]
- cydA (Csp1_02280): Cytochrome bd ubiquinol oxidase subunit 1 [K00425; EC 7.1.1.7]
- cydB (Csp1_02270): Cytochrome bd-I ubiquinol oxidase subunit 2 [K00426; EC 7.1.1.7]
- atpA (Csp1_10360): ATP synthase subunit alpha [K02111; EC 7.1.2.2, 7.2.2.1]
- atpD (Csp1_10380): ATP synthase subunit beta [K02112; EC 7.1.2.2, 7.2.2.1]
- atpG (Csp1_10370): ATP synthase gamma chain [K02115]
- atpFH (Csp1_10350): ATP synthase subunit b-delta [K02113]
- atpC (Csp1_10390): ATP synthase epsilon chain [K02114]
- atpB (Csp1_10320): ATP synthase subunit a [K02108]
- atpF (Csp1_10340): ATP synthase subunit b [K02109]
- atpE (Csp1_10330): ATP synthase subunit c [K02110]
- ppa (Csp1_22670): Inorganic pyrophosphatase [K01507; EC 3.6.1.1]
- Csp1_08870: hypothetical protein [K22468; EC 2.7.4.34]
- Csp1_22710: hypothetical protein [K22468; EC 2.7.4.34]

## Modules complete in this genome
- Cytochrome bc1 complex respiratory unit (M00151)
- Cytochrome c oxidase, prokaryotes (M00155)
- F-type ATPase, prokaryotes and chloroplasts (M00157)
